7-cyano-7-deazaguanine biosynthesis in Treponema phagedenis

Class: Purine metabolism. Proteins placed by automatic annotation (unreviewed entries).

Member: 6-carboxytetrahydropterin synthase (EC 4.1.2.50). Genes: queD (TPHV1_220018, A0A0B7GTC4)
  7,8-dihydroneopterin 3'-triphosphate + H2O = 6-carboxy-5,6,7,8-tetrahydropterin + triphosphate + acetaldehyde + 2 H(+) [RHEA:27966]
